One subsystem of EMBL GEMs Kitasatospora azatica KCTC 9699, a genome-scale metabolic model of Kitasatospora azatica KCTC 9699: 3 reactions and 6 genes.
The model file names no subsystems; reactions are grouped by the subsystem or pathway that their identifiers have in BiGG, VMH, KEGG or MetaCyc, so a group may be only a fragment of its pathway.

1. Acyl-CoA dehydrogenase (butanoyl-CoA), EC 1.3.99.2
   Crotonoyl-CoA + H+ + NADH -> Butanoyl-CoA + NAD+  (cytosol)
   Genes: WP_035848538.1 or WP_035849052.1 or WP_051969816.1

2. Acyl-CoA dehydrogenase (hexanoyl-CoA), EC 1.3.1.44
   H+ + Trans-Hex-2-enoyl-CoA + NADH -> Hexanoyl-CoA (n-C6:0CoA) + NAD+  (cytosol)
   Genes: WP_035848538.1 or WP_035849052.1 or WP_051969816.1

3. Fatty acid  CoA ligase  tetradecanoate
   ATP + CoA + Tetradecanoate (n-C14:0) -> AMP + Diphosphate + Tetradecanoyl-CoA (n-C14:0CoA)  (cytosol)
   Genes: WP_035840521.1 or WP_051969586.1 or WP_083976297.1

Genes: WP_035848538.1, WP_035849052.1, WP_051969816.1, WP_035840521.1, WP_051969586.1, WP_083976297.1

Subsystem: Fatty Acid Degradation